A KEGG organism pathway
Organism: Heterobasidion irregulare (Eukaryotes > Fungi > Basidiomycetes > Agaricomycetes)
Genes are placed on KEGG's reference pathway by orthology. The organism may not use every step.

[Reaction sequence 1]
Step 1: alpha-D-Glucose => alpha-D-Glucose 6-phosphate. ATP + alpha-D-Glucose <=> ADP + alpha-D-Glucose 6-phosphate (R01786, EC 2.7.1.1). Catalysed by hexokinase: HETIRDRAFT_155537, HETIRDRAFT_389219.
Step 2: alpha-D-Glucose 6-phosphate <=> D-Fructose 6-phosphate (R13199, EC 5.3.1.9). Catalysed by glucose-6-phosphate isomerase: HETIRDRAFT_157649, HETIRDRAFT_163029, HETIRDRAFT_446210, HETIRDRAFT_453814.
Step 3: D-Fructose 6-phosphate => D-Fructose 1,6-bisphosphate. ATP + D-Fructose 6-phosphate <=> ADP + D-Fructose 1,6-bisphosphate (R00756, EC 2.7.1.11). Catalysed by 6-phosphofructokinase 1: HETIRDRAFT_474195.
Step 4: D-Fructose 1,6-bisphosphate <=> Glycerone phosphate + D-Glyceraldehyde 3-phosphate (R01068, EC 4.1.2.13). Catalysed by fructose-bisphosphate aldolase, class I: HETIRDRAFT_317352; fructose-bisphosphate aldolase, class II: HETIRDRAFT_410210, HETIRDRAFT_453203.
Step 5: Glycerone phosphate <=> D-Glyceraldehyde 3-phosphate. D-Glyceraldehyde 3-phosphate <=> Glycerone phosphate (R01015, EC 5.3.1.1). Catalysed by triosephosphate isomerase (TIM): HETIRDRAFT_461226.
Step 6: D-Glyceraldehyde 3-phosphate <=> 3-Phospho-D-glyceroyl phosphate. D-Glyceraldehyde 3-phosphate + Orthophosphate + NAD+ <=> 3-Phospho-D-glyceroyl phosphate + NADH + H+ (R01061, EC 1.2.1.12). Catalysed by glyceraldehyde 3-phosphate dehydrogenase (phosphorylating): gpd (HETIRDRAFT_419475).
Step 7: 3-Phospho-D-glyceroyl phosphate <=> 3-Phospho-D-glycerate. ATP + 3-Phospho-D-glycerate <=> ADP + 3-Phospho-D-glyceroyl phosphate (R01512, EC 2.7.2.3). Catalysed by phosphoglycerate kinase: HETIRDRAFT_407577.
Step 8: 3-Phospho-D-glycerate <=> 2-Phospho-D-glycerate. 2-Phospho-D-glycerate <=> 3-Phospho-D-glycerate (R01518, EC 5.4.2.11, 5.4.2.12). Catalysed by 2,3-bisphosphoglycerate-independent phosphoglycerate mutase: HETIRDRAFT_30301; 2,3-bisphosphoglycerate-dependent phosphoglycerate mutase: HETIRDRAFT_308843, HETIRDRAFT_427051.
Step 9: 2-Phospho-D-glycerate <=> Phosphoenolpyruvate. 2-Phospho-D-glycerate <=> Phosphoenolpyruvate + H2O (R00658, EC 4.2.1.11). Catalysed by enolase 1/2/3: HETIRDRAFT_406576.
Step 10: Phosphoenolpyruvate => Pyruvate. ATP + Pyruvate <=> ADP + Phosphoenolpyruvate (R00200, EC 2.7.1.40). Catalysed by pyruvate kinase: HETIRDRAFT_407047.

[Reaction sequence 2]
Step 1: Oxaloacetate => Phosphoenolpyruvate. ATP + Oxaloacetate <=> ADP + Phosphoenolpyruvate + CO2 (R00341, EC 4.1.1.49). Catalysed by phosphoenolpyruvate carboxykinase (ATP): HETIRDRAFT_440295.
Step 2: Phosphoenolpyruvate <=> 2-Phospho-D-glycerate. Reaction R00658 (HETIRDRAFT_406576), as in step 9 of reaction sequence 1.
Step 3: 2-Phospho-D-glycerate <=> 3-Phospho-D-glycerate. Reaction R01518 (HETIRDRAFT_30301, HETIRDRAFT_308843, HETIRDRAFT_427051), as in step 8 of reaction sequence 1.
Step 4: 3-Phospho-D-glycerate <=> 3-Phospho-D-glyceroyl phosphate. Reaction R01512 (HETIRDRAFT_407577), as in step 7 of reaction sequence 1.
Step 5: 3-Phospho-D-glyceroyl phosphate <=> D-Glyceraldehyde 3-phosphate. Reaction R01061 (gpd), as in step 6 of reaction sequence 1.
Step 6: D-Glyceraldehyde 3-phosphate <=> Glycerone phosphate. Reaction R01015 (HETIRDRAFT_461226), as in step 5 of reaction sequence 1.
Step 7: Glycerone phosphate + D-Glyceraldehyde 3-phosphate <=> D-Fructose 1,6-bisphosphate. Reaction R01068 (HETIRDRAFT_317352, HETIRDRAFT_410210, HETIRDRAFT_453203), as in step 4 of reaction sequence 1.
Step 8: D-Fructose 1,6-bisphosphate => D-Fructose 6-phosphate. D-Fructose 1,6-bisphosphate + H2O <=> D-Fructose 6-phosphate + Orthophosphate (R00762, EC 3.1.3.11). Catalysed by fructose-1,6-bisphosphatase I: HETIRDRAFT_414892.

[Reaction sequence 3]
Step 1: Pyruvate + Thiamin diphosphate => 2-(alpha-Hydroxyethyl)thiamine diphosphate. Pyruvate + Thiamin diphosphate <=> 2-(alpha-Hydroxyethyl)thiamine diphosphate + CO2 (R00014, EC 1.2.4.1, 4.1.1.1). Catalysed by pyruvate dehydrogenase E1 component subunit alpha: HETIRDRAFT_471745; pyruvate dehydrogenase E1 component subunit beta: HETIRDRAFT_123706; pyruvate decarboxylase: HETIRDRAFT_440059.
Step 2: 2-(alpha-Hydroxyethyl)thiamine diphosphate + Enzyme N6-(lipoyl)lysine <=> [Dihydrolipoyllysine-residue acetyltransferase] S-acetyldihydrolipoyllysine + Thiamin diphosphate (R03270, EC 1.2.4.1). Catalysed by pyruvate dehydrogenase E1 component subunit alpha: HETIRDRAFT_471745; pyruvate dehydrogenase E1 component subunit beta: HETIRDRAFT_123706.
Step 3: [Dihydrolipoyllysine-residue acetyltransferase] S-acetyldihydrolipoyllysine <=> Acetyl-CoA + Enzyme N6-(dihydrolipoyl)lysine. Acetyl-CoA + Enzyme N6-(dihydrolipoyl)lysine <=> CoA + [Dihydrolipoyllysine-residue acetyltransferase] S-acetyldihydrolipoyllysine (R02569, EC 2.3.1.12). Catalysed by pyruvate dehydrogenase E2 component (dihydrolipoyllysine-residue acetyltransferase): HETIRDRAFT_413641.
- Alternative to steps 1-3: Pyruvate => Acetyl-CoA. Pyruvate + CoA + NAD+ <=> Acetyl-CoA + CO2 + NADH + H+ (R00209, EC 1.2.1.104). Catalysed by pyruvate dehydrogenase E1 component subunit alpha: HETIRDRAFT_471745; pyruvate dehydrogenase E1 component subunit beta: HETIRDRAFT_123706; dihydrolipoyl dehydrogenase: HETIRDRAFT_440676; pyruvate dehydrogenase E2 component (dihydrolipoyllysine-residue acetyltransferase): HETIRDRAFT_413641.
Step 4: Enzyme N6-(dihydrolipoyl)lysine <=> Enzyme N6-(lipoyl)lysine. Enzyme N6-(dihydrolipoyl)lysine + NAD+ <=> Enzyme N6-(lipoyl)lysine + NADH + H+ (R07618, EC 1.8.1.4). Catalysed by dihydrolipoyl dehydrogenase: HETIRDRAFT_440676.

[Further reactions]
- alpha-D-Glucose <=> beta-D-Glucose (R01602, EC 5.1.3.3). Catalysed by aldose 1-epimerase: HETIRDRAFT_439785, HETIRDRAFT_461139.
- beta-D-Glucose => beta-D-Glucose 6-phosphate. ATP + beta-D-Glucose <=> ADP + beta-D-Glucose 6-phosphate (R01600, EC 2.7.1.1). Catalysed by hexokinase: HETIRDRAFT_155537, HETIRDRAFT_389219.
- alpha-D-Glucose 6-phosphate <=> beta-D-Glucose 6-phosphate (R02739, EC 5.1.3.15, 5.3.1.9). Catalysed by glucose-6-phosphate 1-epimerase: HETIRDRAFT_313448; glucose-6-phosphate isomerase: HETIRDRAFT_157649, HETIRDRAFT_163029, HETIRDRAFT_446210, HETIRDRAFT_453814.
- alpha-D-Glucose 6-phosphate <=> beta-D-Fructose 6-phosphate (R02740, EC 5.3.1.9). Catalysed by glucose-6-phosphate isomerase: HETIRDRAFT_157649, HETIRDRAFT_163029, HETIRDRAFT_446210, HETIRDRAFT_453814.
- Acetate => Acetyl-CoA. ATP + Acetate + CoA <=> AMP + Diphosphate + Acetyl-CoA (R00235, EC 6.2.1.1). Catalysed by acetyl-CoA synthetase: ACS (HETIRDRAFT_52436).
- 2-(alpha-Hydroxyethyl)thiamine diphosphate => Acetaldehyde. Acetaldehyde + Thiamin diphosphate <=> 2-(alpha-Hydroxyethyl)thiamine diphosphate (R00755, EC 4.1.1.1). Catalysed by pyruvate decarboxylase: HETIRDRAFT_440059.
- Acetaldehyde <=> Acetate. Acetaldehyde + NAD+ + H2O <=> Acetate + NADH + H+ (R00710, EC 1.2.1.3). Catalysed by aldehyde dehydrogenase (NAD+): HETIRDRAFT_124446, HETIRDRAFT_330758, HETIRDRAFT_439152, HETIRDRAFT_454399, HETIRDRAFT_67206; aldehyde dehydrogenase family 7 member A1: HETIRDRAFT_436232.
- Ethanol <=> Acetaldehyde. Ethanol + NADP+ <=> Acetaldehyde + NADPH + H+ (R00746, EC 1.1.1.2). Catalysed by alcohol dehydrogenase (NADP+): HETIRDRAFT_107295.
- Ethanol <=> Acetaldehyde. Ethanol + NAD+ <=> Acetaldehyde + NADH + H+ (R00754, EC 1.1.1.1). Catalysed by S-(hydroxymethyl)glutathione dehydrogenase / alcohol dehydrogenase: HETIRDRAFT_439094; alcohol dehydrogenase, propanol-preferring: HETIRDRAFT_411209, HETIRDRAFT_447196, HETIRDRAFT_468081.
- D-Glucose 1-phosphate <=> alpha-D-Glucose 6-phosphate (R00959, EC 5.4.2.2). Catalysed by phosphoglucomutase: HETIRDRAFT_386831.

[Compounds on the reference map, across all species]
Pyruvate; Acetyl-CoA; D-Glucose; Acetate; Oxaloacetate; Thiamin diphosphate; Phosphoenolpyruvate; Acetaldehyde; D-Fructose 6-phosphate; D-Glucose 1-phosphate; Glycerone phosphate; D-Glyceraldehyde 3-phosphate; (S)-Lactate; 3-Phospho-D-glycerate; beta-D-Glucose; 3-Phospho-D-glyceroyl phosphate; alpha-D-Glucose; D-Fructose 1,6-bisphosphate; Ethanol; 2-Phospho-D-glycerate; alpha-D-Glucose 6-phosphate; 2,3-Bisphospho-D-glycerate; beta-D-Glucose 6-phosphate; Salicin; 2-(alpha-Hydroxyethyl)thiamine diphosphate; Arbutin; Arbutin 6-phosphate; Salicin 6-phosphate; Enzyme N6-(lipoyl)lysine; Enzyme N6-(dihydrolipoyl)lysine; [Dihydrolipoyllysine-residue acetyltransferase] S-acetyldihydrolipoyllysine

This pathway is Glycolysis / Gluconeogenesis - Heterobasidion irregulare.
KEGG pathway hir00010
Class: Metabolism > Carbohydrate metabolism

Glycolysis is the process of converting glucose into pyruvate and generating small amounts of ATP (energy) and NADH (reducing power). It is a central pathway that produces important precursor metabolites: six-carbon compounds of glucose-6P and fructose-6P and three-carbon compounds of glycerone-P, glyceraldehyde-3P, glycerate-3P, phosphoenolpyruvate, and pyruvate. Acetyl-CoA, another important precursor metabolite, is produced by oxidative decarboxylation of pyruvate. When the enzyme genes of this pathway are examined in completely sequenced genomes, the reaction steps of three-carbon compounds from glycerone-P to pyruvate form a conserved core module, which is found in almost all organisms and which sometimes contains operon structures in bacterial genomes. Gluconeogenesis is a synthesis pathway of glucose from noncarbohydrate precursors. It is essentially a reversal of glycolysis with minor variations of alternative paths.

[Modules complete in this genome]
- Glycolysis, core module involving three-carbon compounds (M00002)
- Gluconeogenesis, oxaloacetate => fructose-6P (M00003)
- Glycolysis (Embden-Meyerhof pathway), glucose => pyruvate (M00001)
- Pyruvate oxidation, pyruvate => acetyl-CoA (M00307)

[Related pathways]
- Citrate cycle (TCA cycle); Pentose phosphate pathway; Starch and sucrose metabolism; Pyruvate metabolism; Propanoate metabolism; Carbon fixation by Calvin cycle
